A KEGG organism pathway
Organism: Candidatus Mikella endobia (Prokaryotes > Bacteria > Enterobacteria > Mikella)
The steps and any description are KEGG's general ones. This genome's genes are matched to them by orthology.

## Genes
  secG (PMARG_ME00042): Protein-export membrane protein SecG [K03075]
  secY (PMARG_ME00085): Protein translocase subunit SecY [K03076]
  secA (PMARG_ME00187): Protein translocase subunit SecA [K03070; EC 7.4.2.8]

Name of this pathway: Bacterial secretion system - Candidatus Mikella endobia
KEGG pathway cmik03070
Class: Environmental Information Processing > Membrane transport
